Solute transport > primary active transport > P-type ATPase superfamily > P2 family > P2A-type calcium cation-transporting ATPase (ECA)
Cardamine hirsuta, MapMan bin assignment (PLAZA 5.0)

Identifier: 24.1.2.2.1
Parent bin: Solute transport > primary active transport > P-type ATPase superfamily > P2 family

Genes assigned to this bin (3):
- CARHR007620
- CARHR010230
- CARHR249430
